Organism: Bordetella genomosp. 12. Proteins placed by automatic annotation (unreviewed entries).

Member: preQ1 synthase (EC 1.7.1.13). Genes: queF (CAL22_14695, A0A261VDR8)
  7-aminomethyl-7-carbaguanine + 2 NADP(+) = 7-cyano-7-carbaguanine + 2 NADPH + 3 H(+) [RHEA:13409]
Member: tRNA-guanosine(34) preQ1 transglycosylase (EC 2.4.2.29). Genes: tgt (CAL22_14485, A0A261VA96)
  7-aminomethyl-7-carbaguanine + guanosine(34) in tRNA = 7-aminomethyl-7-carbaguanosine(34) in tRNA + guanine [RHEA:24104]
Member: S-adenosylmethionine:tRNA ribosyltransferase-isomerase (EC 2.4.99.17). Genes: queA (CAL22_14480, A0A261VGK2)
  7-aminomethyl-7-carbaguanosine(34) in tRNA + S-adenosyl-L-methionine = epoxyqueuosine(34) in tRNA + adenine + L-methionine + 2 H(+) [RHEA:32155]
Member: epoxyqueuosine reductase (EC 1.17.99.6). Genes: queH (CAL22_05585, A0A261VLC0)
  epoxyqueuosine(34) in tRNA + AH2 = queuosine(34) in tRNA + A + H2O [RHEA:32159]

Pathway: tRNA-queuosine biosynthesis (trna modification) in Bordetella genomosp. 12.
